Pathway: Nitrogen metabolism - Mycolicibacterium senegalense
KEGG pathway msen00910
Organism: Mycolicibacterium senegalense (Prokaryotes > Bacteria > Actinomycetota > Mycolicibacterium)
Projected from a reference pathway through KEGG orthologs, so not all of it need apply to this organism.
Class: Metabolism > Energy metabolism

Dissimilatory nitrate reduction, nitrate => ammonia (module M00530, complete in this genome)
(1) Nitrate => Nitrite. Nitrite + Acceptor + H2O <=> Nitrate + Reduced acceptor (R00798, EC 1.7.99.-). Catalysed by nitrate reductase / nitrite oxidoreductase, alpha subunit: K3U95_21435, K3U95_25290; nitrate reductase / nitrite oxidoreductase, beta subunit: narH (K3U95_21430), narH (K3U95_25295); nitrate reductase gamma subunit: narI (K3U95_21420), narI (K3U95_25305). Alternatively: Nitrate + Hydroquinone <=> Nitrite + Quinone + H2O (R09497, EC 1.7.5.1). Catalysed by nitrate reductase / nitrite oxidoreductase, alpha subunit: K3U95_21435, K3U95_25290; nitrate reductase / nitrite oxidoreductase, beta subunit: narH; nitrate reductase gamma subunit: narI.
(2) Nitrite => Ammonia. Ammonia + 3 NAD+ + 2 H2O <=> Nitrite + 3 NADH + 3 H+ (R00787, EC 1.7.1.15). Catalysed by nitrite reductase (NADH) large subunit: nirB (K3U95_01735); nitrite reductase (NADH) small subunit: nirD (K3U95_01740).

Further reactions
* Ammonia => L-Glutamine. ATP + L-Glutamate + Ammonia <=> ADP + Orthophosphate + L-Glutamine (R00253, EC 6.3.1.2). Catalysed by glutamine synthetase: K3U95_13700, glnA (K3U95_15725), glnA (K3U95_15755), K3U95_17575, glnT (K3U95_26860), K3U95_02290, K3U95_06955.
* L-Glutamate <=> Ammonia. L-Glutamate + NAD+ + H2O <=> 2-Oxoglutarate + Ammonia + NADH + H+ (R00243, EC 1.4.1.2). Catalysed by glutamate dehydrogenase: K3U95_10055, K3U95_02700.
* L-Glutamate <=> Ammonia. L-Glutamate + NADP+ + H2O <=> 2-Oxoglutarate + Ammonia + NADPH + H+ (R00248, EC 1.4.1.13, 1.4.1.4). Catalysed by glutamate dehydrogenase (NADP+): gdhA (K3U95_22695); glutamate synthase (NADPH) large chain: gltB (K3U95_12425), gltB (K3U95_27810); glutamate synthase (NADPH) small chain: K3U95_12430, K3U95_27805.
* L-Glutamine => L-Glutamate. 2 L-Glutamate + NADP+ <=> L-Glutamine + 2-Oxoglutarate + NADPH + H+ (R00114, EC 1.4.1.13). Catalysed by glutamate synthase (NADPH) large chain: gltB; glutamate synthase (NADPH) small chain: K3U95_12430, K3U95_27805.
* CO2 => HCO3-. HCO3- + H+ <=> CO2 + H2O (R10092, EC 4.2.1.1). Catalysed by carbonic anhydrase: K3U95_25895, K3U95_05270, K3U95_08365.
* HCO3- + Cyanate => Carbamate. Cyanate + H+ + HCO3- <=> CO2 + Carbamate (R03546, EC 4.2.1.104). Catalysed by cyanate lyase: cynS (K3U95_13290).
* 2-Nitropropane => Nitrite. Ethylnitronate + Oxygen + Reduced FMN <=> Acetaldehyde + Nitrite + FMN + H2O (R00025, EC 1.13.12.16). Catalysed by nitronate monooxygenase: K3U95_07850, K3U95_08430.
* Formamide => Ammonia + Formate. Formamide + H2O <=> Formate + Ammonia (R00524, EC 3.5.1.49). Catalysed by formamidase: K3U95_16275.

Other genes on the map
* K3U95_21440: NarK/NasA family nitrate transporter [K02575]
* K3U95_01760: NarK/NasA family nitrate transporter [K02575]

Modules complete in this genome
* Dissimilatory nitrate reduction, nitrate => ammonia (M00530)
